L-isoleucine biosynthesis in Thermobacillus composti KWC4

Class: Amino-acid biosynthesis. Proteins placed by automatic annotation (unreviewed entries).

Sub-pathway: 2-oxobutanoate from L-threonine
Step 1 of 1: threonine ammonia-lyase (EC 4.3.1.19). Genes: ilvA (Theco_0536, L0EAM3)
  L-threonine = 2-oxobutanoate + NH4(+) [RHEA:22108]

Sub-pathway: 2-oxobutanoate from pyruvate
Step 1 of 3: (R)-citramalate synthase (EC 2.3.3.21). Genes: Theco_1440 (L0EEM2)
  pyruvate + acetyl-CoA + H2O = (3R)-citramalate + CoA + H(+) [RHEA:19045]

Sub-pathway: L-isoleucine from 2-oxobutanoate
Step 1 of 4: acetolactate synthase (EC 2.2.1.6). Genes: Theco_1016 (L0EDF5), Theco_1015 (U3GLD5)
  2 pyruvate + H(+) = (2S)-2-acetolactate + CO2 [RHEA:25249]
Step 2 of 4: ketol-acid reductoisomerase (NADP(+)) (EC 1.1.1.86); ketol-acid reductoisomerase [NAD(P)(+)] (EC 1.1.1.383). Genes: ilvC (Theco_1017, L0EBY5)
  (2R)-2,3-dihydroxy-3-methylbutanoate + NADP(+) = (2S)-2-acetolactate + NADPH + H(+) [RHEA:22068]
  (2R,3R)-2,3-dihydroxy-3-methylpentanoate + NADP(+) = (S)-2-ethyl-2-hydroxy-3-oxobutanoate + NADPH + H(+) [RHEA:13493]
Step 3 of 4: dihydroxy-acid dehydratase (EC 4.2.1.9). Genes: ilvD (Theco_2477, L0EFX2)
  (2R)-2,3-dihydroxy-3-methylbutanoate = 3-methyl-2-oxobutanoate + H2O [RHEA:24809]
  (2R,3R)-2,3-dihydroxy-3-methylpentanoate = (S)-3-methyl-2-oxopentanoate + H2O [RHEA:27694]
Step 4 of 4: branched-chain-amino-acid transaminase (EC 2.6.1.42). Genes: Theco_1675 (L0EDU8)
  L-leucine + 2-oxoglutarate = 4-methyl-2-oxopentanoate + L-glutamate [RHEA:18321]
  L-isoleucine + 2-oxoglutarate = (S)-3-methyl-2-oxopentanoate + L-glutamate [RHEA:24801]
  L-valine + 2-oxoglutarate = 3-methyl-2-oxobutanoate + L-glutamate [RHEA:24813]
Step 4 of 4: branched-chain-amino-acid transaminase (EC 2.6.1.42). Genes: ilvE (Theco_2528, L0EG69)
  L-leucine + 2-oxoglutarate = 4-methyl-2-oxopentanoate + L-glutamate [RHEA:18321]
  L-valine + 2-oxoglutarate = 3-methyl-2-oxobutanoate + L-glutamate [RHEA:24813]
  L-isoleucine + 2-oxoglutarate = (S)-3-methyl-2-oxopentanoate + L-glutamate [RHEA:24801]
